Glycine biosynthesis in Corynebacterium silvaticum

Class: Amino-acid biosynthesis. Proteins placed by automatic annotation (unreviewed entries).

Sub-pathway: glycine from L-serine
Step 1 of 1: glycine hydroxymethyltransferase (EC 2.1.2.1). Genes: glyA (CBE74_04455, A0A7Y4LGZ3)
  (6R)-5,10-methylene-5,6,7,8-tetrahydrofolate + glycine + H2O = (6S)-5,6,7,8-tetrahydrofolate + L-serine [RHEA:15481]
